Organism: Furfurilactobacillus rossiae L1, genome GCF_013394005.1 (Bacilli); 1 of 8 orthologous groups of one pathway present.

- UbiE, Ubiquinone/menaquinone biosynthesis C-methylase UbiE/MenG (COG2226): LROSL1_RS00570 (WP_178913349.1, 263 aa), LROSL1_RS02175 (WP_178913588.1, 240 aa), LROSL1_RS02370 (WP_178913611.1, 283 aa), LROSL1_RS08790 (WP_026017225.1, 284 aa), LROSL1_RS12655 (WP_178914824.1, 244 aa)
Not found in this genome: CypX (COG2124), BioW (COG1424), BioF (COG0156), BioA (COG0161), BioD (COG0132), BioB (COG0502), BirA2 (COG0340)

Pathway or system: Biotin biosynthesis.
